Lipoprotein biosynthesis (N-acyl transfer) in Nocardioides jishulii

Class: Protein modification. Proteins placed by automatic annotation (unreviewed entries).

Member: apolipoprotein N-acyltransferase (EC 2.3.1.269). Genes: lnt (FC770_08210, A0A4U2YN15)
  N-terminal S-1,2-diacyl-sn-glyceryl-L-cysteinyl-[lipoprotein] + a glycerophospholipid = N-acyl-S-1,2-diacyl-sn-glyceryl-L-cysteinyl-[lipoprotein] + a 2-acyl-sn-glycero-3-phospholipid + H(+) [RHEA:48228]
